Fatty acid reduction for biolumincescence in Photorhabdus temperata J3

Class: Lipid metabolism. Proteins placed by automatic annotation (unreviewed entries).

Member: long-chain-fatty-acyl-CoA reductase (EC 1.2.1.50). Genes: O185_17850 (U7QUT9), O185_20140 (U7QVH9)
  a long-chain fatty aldehyde + NADP(+) + CoA = a long-chain fatty acyl-CoA + NADPH + H(+) [RHEA:15437]
Other members. Genes: luxD (O185_17845, U7QV43)
